Organism: Nicotiana attenuata

Inferred computationally, by protein orthology, from the curated rice pathway; names of forms and residue numbers follow that pathway's proteins.

Steps in order:

1. geranylgeranyl diphosphate+NADPH->dihydrogeranylgeranyl-PP+NADP+
Inputs: geranylgeranyl diphosphate + NADPH
Outputs: dihydrogeranylgeranyl-PP + NADP+
Location: plastid stroma
Enzyme or catalyst: CHLP_0, oxidoreductase activity, acting on the CH-CH group of donors, NAD or NADP as acceptor (EC 1.3.1)
Where:
  geranylgeranyl diphosphate = 2-trans,6-trans,10-trans-geranylgeranyl diphosphate
Next: step 2

2. dihydrogeranylgeranyl-PP+NADPH->tetrahydrogeranylgeranyl-PP+NADP+
Inputs: NADPH + dihydrogeranylgeranyl-PP
Outputs: tetrahydrogeranylgeranyl-PP + NADP+
Location: plastid stroma
Enzyme or catalyst: CHLP_0, oxidoreductase activity, acting on the CH-CH group of donors, NAD or NADP as acceptor (EC 1.3.1)
Next: step 3

3. tetrahydrogeranylgeranyl-PP+NADPH->phytyl-PP+NADP+
Inputs: tetrahydrogeranylgeranyl-PP + NADPH
Outputs: phytyl-PP + NADP+
Location: plastid stroma
Enzyme or catalyst: CHLP_0, oxidoreductase activity, acting on the CH-CH group of donors, NAD or NADP as acceptor (EC 1.3.1)
Where:
  phytyl-PP = (E)-3,7,11,15-tetramethylhexadec-2-en-1-yl diphosphate

Genes (1): CHLP_0

These steps make up the pathway: Phytyl-PP biosynthesis
Plant Reactome R-NAT-1119602; GO: phytyl diphosphate biosynthetic process (GO:0033521)

Part of: Secondary metabolism